Organism: Monopterus albus. Proteins placed by automatic annotation (unreviewed entries).

Sub-pathway: D-ribose 5-phosphate from D-ribulose 5-phosphate (non-oxidative stage)
Step 1 of 1: ribose-5-phosphate isomerase (EC 5.3.1.6). Genes: ENSMALG00000003012.1 (A0A3Q3Q4G1)
  aldehydo-D-ribose 5-phosphate = D-ribulose 5-phosphate [RHEA:14657]

Sub-pathway: D-glyceraldehyde 3-phosphate and beta-D-fructose 6-phosphate from D-ribose 5-phosphate and D-xylulose 5-phosphate (non-oxidative stage)
Step 2 of 3: transaldolase (EC 2.2.1.2). Genes: ENSMALG00000013978.1 (A0A3Q3JTV8)
  D-sedoheptulose 7-phosphate + D-glyceraldehyde 3-phosphate = D-erythrose 4-phosphate + beta-D-fructose 6-phosphate [RHEA:17053]

Sub-pathway: D-ribulose 5-phosphate from D-glucose 6-phosphate (oxidative stage)
Step 1 of 3: glucose-6-phosphate dehydrogenase (NADP(+)) (EC 1.1.1.49); glucose-6-phosphate dehydrogenase [NAD(P)(+)] (EC 1.1.1.363). Genes: ENSMALG00000022387.1 (A0A3Q3KGB0), ENSMALG00000017296.1 (A0A3Q3R1X6)
  D-glucose 6-phosphate + NADP(+) = 6-phospho-D-glucono-1,5-lactone + NADPH + H(+) [RHEA:15841]
Step 2 of 3: 6-phosphogluconolactonase (EC 3.1.1.31). Genes: ENSMALG00000002207.1 (A0A3Q3IQW8)
  6-phospho-D-glucono-1,5-lactone + H2O = 6-phospho-D-gluconate + H(+) [RHEA:12556]
Step 3 of 3: phosphogluconate dehydrogenase (NADP(+)-dependent, decarboxylating) (EC 1.1.1.44). Genes: ENSMALG00000021141.1 (A0A3Q3RAY8)
  6-phospho-D-gluconate + NADP(+) = D-ribulose 5-phosphate + CO2 + NADPH [RHEA:10116]

Not placed at a step:
Other members. Genes: ENSMALG00000001613.1 (A0A3Q3IDN8)

Pathway: pentose phosphate pathway (carbohydrate degradation) in Monopterus albus.
